A KEGG organism pathway
Organism: Sphingomonas sediminicola (Prokaryotes > Bacteria > Alphaproteobacteria > Sphingomonas)
The steps and any description are KEGG's general ones. This genome's genes are matched to them by orthology.

Reactions
* 2-Oxo-3-hydroxy-4-phosphobutanoate <=> O-Phospho-4-hydroxy-L-threonine. O-Phospho-4-hydroxy-L-threonine + 2-Oxoglutarate <=> 2-Oxo-3-hydroxy-4-phosphobutanoate + L-Glutamate (R05085, EC 2.6.1.52). Catalysed by phosphoserine aminotransferase: H9L14_01790.
* 3-Amino-2-oxopropyl phosphate => Pyridoxine phosphate. 3-Amino-2-oxopropyl phosphate + 1-Deoxy-D-xylulose 5-phosphate <=> Pyridoxine phosphate + Orthophosphate + 2 H2O (R05838, EC 2.6.99.2). Catalysed by pyridoxine 5-phosphate synthase: H9L14_14425.
* Pyridoxine phosphate => Pyridoxal phosphate. Pyridoxine phosphate + Oxygen <=> Hydrogen peroxide + Pyridoxal phosphate (R00278, EC 1.4.3.5). Catalysed by pyridoxamine 5'-phosphate oxidase: pdxH (H9L14_01750).
* O-Phospho-4-hydroxy-L-threonine => 4-Hydroxy-L-threonine. O-Phospho-4-hydroxy-L-threonine + H2O <=> 4-Hydroxy-L-threonine + Orthophosphate (R05086, EC 4.2.3.1). Catalysed by threonine synthase: H9L14_02130.
* Pyridoxine <=> Pyridoxal. Pyridoxine + NADP+ <=> Pyridoxal + NADPH + H+ (R01708, EC 1.1.1.65). Catalysed by pyridoxine 4-dehydrogenase: H9L14_14395.
* Pyridoxine <=> Pyridoxal. Pyridoxine + Oxygen <=> Pyridoxal + Hydrogen peroxide (R01711, EC 1.4.3.5). Catalysed by pyridoxamine 5'-phosphate oxidase: pdxH.
* Pyridoxamine phosphate => Pyridoxal phosphate. Pyridoxamine phosphate + H2O + Oxygen <=> Pyridoxal phosphate + Ammonia + Hydrogen peroxide (R00277, EC 1.4.3.5). Catalysed by pyridoxamine 5'-phosphate oxidase: pdxH.
* Pyridoxamine <=> Pyridoxal. Pyridoxamine + H2O + Oxygen <=> Pyridoxal + Ammonia + Hydrogen peroxide (R01710, EC 1.4.3.5). Catalysed by pyridoxamine 5'-phosphate oxidase: pdxH.

The pathway described above: Vitamin B6 metabolism - Sphingomonas sediminicola
KEGG pathway ssed00750
Class: Metabolism > Metabolism of cofactors and vitamins
